A KEGG organism pathway
Organism: Haliovirga abyssi (Prokaryotes > Bacteria > Fusobacteriota > Haliovirga)
Derived from the reference map by orthology, which does not show that the pathway is active here.

Reaction sequence 1:
1. Acetyl-CoA <=> Acetyl phosphate. Acetyl-CoA + Orthophosphate <=> CoA + Acetyl phosphate (R00230, EC 2.3.1.8). Catalysed by phosphate acetyltransferase: HLVA_14590.
2. Acetyl phosphate <=> Acetate. ATP + Acetate <=> ADP + Acetyl phosphate (R00315, EC 2.7.2.1). Catalysed by acetate kinase: ackA (HLVA_14580).

Further reactions:
  Pyruvate <=> Acetyl-CoA. 2 Reduced ferredoxin + Acetyl-CoA + CO2 + 2 H+ <=> 2 Oxidized ferredoxin + Pyruvate + CoA (R01196, EC 1.2.7.1). Catalysed by pyruvate-ferredoxin/flavodoxin oxidoreductase: HLVA_14570.
  Pyruvate <=> Acetyl-CoA. Pyruvate + CoA + Oxidized flavodoxin <=> Acetyl-CoA + CO2 + Reduced flavodoxin (R10866, EC 1.2.8.1). Catalysed by pyruvate-ferredoxin/flavodoxin oxidoreductase: HLVA_14570.
  Pyruvate <=> Phosphoenolpyruvate. ATP + Pyruvate + Orthophosphate <=> AMP + Phosphoenolpyruvate + Diphosphate (R00206, EC 2.7.9.1). Catalysed by pyruvate, orthophosphate dikinase: HLVA_02240.
  Phosphoenolpyruvate => Pyruvate. ATP + Pyruvate <=> ADP + Phosphoenolpyruvate (R00200, EC 2.7.1.40). Catalysed by pyruvate kinase: pykF (HLVA_11300).
  Acetyl phosphate => Acetate. Acetyl phosphate + H2O <=> Acetate + Orthophosphate (R00317, EC 3.6.1.7). Catalysed by acylphosphatase: acyP (HLVA_15790).
  (S)-Malate <=> Pyruvate. (S)-Malate + NAD+ <=> Pyruvate + CO2 + NADH + H+ (R00214, EC 1.1.1.38). Catalysed by malate dehydrogenase (oxaloacetate-decarboxylating): HLVA_05930, mleA (HLVA_05940).
  Acetyl-CoA => Malonyl-CoA. ATP + Acetyl-CoA + HCO3- <=> ADP + Orthophosphate + Malonyl-CoA (R00742, EC 6.4.1.2). Catalysed by acetyl-CoA carboxylase, biotin carboxylase subunit: HLVA_06250; acetyl-CoA carboxylase carboxyl transferase subunit alpha: accA (HLVA_11320); acetyl-CoA carboxylase carboxyl transferase subunit beta: accD (HLVA_11330); acetyl-CoA carboxylase biotin carboxyl carrier protein: HLVA_06240.
  Acetyl-CoA => alpha-Isopropylmalate. alpha-Isopropylmalate + CoA <=> Acetyl-CoA + 3-Methyl-2-oxobutanoic acid + H2O (R01213, EC 2.3.3.13). Catalysed by 2-isopropylmalate synthase: leuA (HLVA_17390), cimA (HLVA_17500).
  (R)-Lactate <=> Pyruvate. (R)-Lactate + NAD+ <=> Pyruvate + NADH + H+ (R00704, EC 1.1.1.28). Catalysed by D-lactate dehydrogenase: HLVA_18770.
  Phosphoenolpyruvate => Pyruvate. Nucleoside triphosphate + Pyruvate <=> NDP + Phosphoenolpyruvate (R02320, EC 2.7.1.40). Catalysed by pyruvate kinase: pykF.
  Oxaloacetate => Pyruvate. Oxaloacetate + 2 Sodium cation <=> Pyruvate + CO2 + 2 Sodium cation (R12212, EC 7.2.4.2). Catalysed by oxaloacetate decarboxylase (Na+ extruding) subunit alpha: HLVA_03790.
  (S)-Malate <=> Fumarate. (S)-Malate <=> Fumarate + H2O (R01082, EC 4.2.1.2). Catalysed by fumarate hydratase subunit alpha: HLVA_09160; fumarate hydratase subunit beta: fumX (HLVA_09170).
  (S)-Lactate <=> (R)-Lactate (R01450, EC 5.1.2.1). Catalysed by lactate racemase: HLVA_13790.
  Acetaldehyde <=> Acetyl-CoA. Acetaldehyde + CoA + NAD+ <=> Acetyl-CoA + NADH + H+ (R00228, EC 1.2.1.10). Catalysed by acetaldehyde dehydrogenase / alcohol dehydrogenase: adhE (HLVA_16020).
  Ethanol <=> Acetaldehyde. Ethanol + NAD+ <=> Acetaldehyde + NADH + H+ (R00754, EC 1.1.1.1). Catalysed by acetaldehyde dehydrogenase / alcohol dehydrogenase: adhE; alcohol dehydrogenase: yiaY (HLVA_05370).
  (R)-S-Lactoylglutathione => (R)-Lactate. (R)-S-Lactoylglutathione + H2O <=> Glutathione + (R)-Lactate (R01736, EC 3.1.2.6). Catalysed by hydroxyacylglutathione hydrolase: HLVA_13660.
  (R)-S-Lactoylglutathione <=> Methylglyoxal. (R)-S-Lactoylglutathione <=> Glutathione + Methylglyoxal (R02530, EC 4.4.1.5). Catalysed by lactoylglutathione lyase: HLVA_03890.

Compounds on the reference map, across all species:
Pyruvate; Acetyl-CoA; Acetate; Oxaloacetate; Succinate; Formate; Thiamin diphosphate; Phosphoenolpyruvate; Malonyl-CoA; Acetaldehyde; Fumarate; (S)-Malate; (S)-Lactate; Acetyl phosphate; (R)-Lactate; Acetoacetyl-CoA; (S)-Lactaldehyde; Ethanol; Methylglyoxal; (R)-Lactaldehyde; (R)-2-Hydroxybutane-1,2,4-tricarboxylate; (R)-2-Ethylmalate; alpha-Isopropylmalate; Acetylenedicarboxylate; (R)-S-Lactoylglutathione; 2-Hydroxyethylenedicarboxylate; 2-(alpha-Hydroxyethyl)thiamine diphosphate; Acetyl adenylate; 2-Propylmalate; Enzyme N6-(lipoyl)lysine; Enzyme N6-(dihydrolipoyl)lysine; [Dihydrolipoyllysine-residue acetyltransferase] S-acetyldihydrolipoyllysine

Name of this pathway: Pyruvate metabolism - Haliovirga abyssi
KEGG pathway haby00620
Class: Metabolism > Carbohydrate metabolism

Modules complete in this genome:
  Phosphate acetyltransferase-acetate kinase pathway, acetyl-CoA => acetate (M00579)
  Pyruvate oxidation, pyruvate => acetyl-CoA (M00307)

Related pathways:
  Glycolysis / Gluconeogenesis; Citrate cycle (TCA cycle); Fatty acid biosynthesis; Alanine, aspartate and glutamate metabolism; Glycine, serine and threonine metabolism; Valine, leucine and isoleucine biosynthesis; Lysine biosynthesis; Glyoxylate and dicarboxylate metabolism; Propanoate metabolism; Butanoate metabolism; Nicotinate and nicotinamide metabolism
